GDP-alpha-D-mannose biosynthesis in Kushneria indalinina DSM 14324

Class: Nucleotide-sugar biosynthesis. Proteins placed by automatic annotation (unreviewed entries).

Sub-pathway: GDP-alpha-D-mannose from alpha-D-mannose 1-phosphate (GTP route)
Step 1 of 1: mannose-1-phosphate guanylyltransferase (EC 2.7.7.13). Genes: C8D72_2661 (A0A3D9DU25)
  alpha-D-mannose 1-phosphate + GTP + H(+) = GDP-alpha-D-mannose + diphosphate [RHEA:15229]
